XMP biosynthesis via salvage pathway in Jannaschia seosinensis

Class: Purine metabolism. Proteins placed by automatic annotation (unreviewed entries).

Sub-pathway: XMP from xanthine
Step 1 of 1: xanthine phosphoribosyltransferase (EC 2.4.2.22); hypoxanthine phosphoribosyltransferase (EC 2.4.2.8). Genes: gpt (JSE7799_03791, A0A0M7BG39)
  XMP + diphosphate = xanthine + 5-phospho-alpha-D-ribose 1-diphosphate [RHEA:10800]
  IMP + diphosphate = hypoxanthine + 5-phospho-alpha-D-ribose 1-diphosphate [RHEA:17973]
  GMP + diphosphate = guanine + 5-phospho-alpha-D-ribose 1-diphosphate [RHEA:25424]
